# KN540724.1_FG002 targets

Organism: Oryza longistaminata
Source: PlantRegMap
Method: promoter motif matches that lie in conserved elements or pass the FunTFBS conservation filter

Targets with a functional binding site (FunTFBS) (137):
KN538681.1_FG208 KN538681.1_FG217 KN538685.1_FG052 KN538686.1_FG139 KN538688.1_FG180 KN538691.1_FG005 KN538692.1_FG009 KN538693.1_FG060 KN538693.1_FG137 KN538700.1_FG048 KN538702.1_FG026 KN538705.1_FG033 KN538709.1_FG057 KN538710.1_FG040 KN538711.1_FG010 KN538721.1_FG016 KN538723.1_FG015 KN538733.1_FG062 KN538736.1_FG061 KN538737.1_FG007 KN538740.1_FG060 KN538744.1_FG004 KN538755.1_FG010 KN538757.1_FG014 KN538757.1_FG055
KN538762.1_FG017 KN538762.1_FG041 KN538766.1_FG039 KN538784.1_FG002 KN538784.1_FG003 KN538787.1_FG006 KN538790.1_FG035 KN538795.1_FG009 KN538805.1_FG040 KN538806.1_FG009 KN538807.1_FG003 KN538812.1_FG011 KN538821.1_FG002 KN538826.1_FG062 KN538834.1_FG017 KN538891.1_FG012 KN538895.1_FG006 KN538899.1_FG001 KN538899.1_FG014 KN538911.1_FG016 KN538915.1_FG009 KN538923.1_FG011 KN538938.1_FG016 KN538948.1_FG001 KN538949.1_FG010
KN538967.1_FG003 KN538981.1_FG007 KN538981.1_FG008 KN538988.1_FG003 KN538991.1_FG006 KN538995.1_FG024 KN539013.1_FG006 KN539019.1_FG011 KN539025.1_FG017 KN539031.1_FG010 KN539034.1_FG013 KN539034.1_FG020 KN539051.1_FG004 KN539061.1_FG018 KN539066.1_FG008 KN539076.1_FG003 KN539092.1_FG009 KN539104.1_FG003 KN539127.1_FG005 KN539127.1_FG008 KN539145.1_FG011 KN539147.1_FG001 KN539195.1_FG019 KN539196.1_FG009 KN539200.1_FG007
KN539214.1_FG008 KN539216.1_FG003 KN539246.1_FG002 KN539293.1_FG008 KN539300.1_FG002 KN539344.1_FG013 KN539352.1_FG006 KN539362.1_FG003 KN539387.1_FG013 KN539399.1_FG008 KN539412.1_FG002 KN539437.1_FG002 KN539441.1_FG012 KN539496.1_FG010 KN539509.1_FG007 KN539509.1_FG008 KN539518.1_FG004 KN539522.1_FG008 KN539556.1_FG008 KN539564.1_FG005 KN539571.1_FG001 KN539608.1_FG012 KN539681.1_FG002 KN539683.1_FG002 KN539701.1_FG007
KN539716.1_FG003 KN539746.1_FG003 KN539785.1_FG006 KN539788.1_FG007 KN539796.1_FG001 KN539810.1_FG002 KN539895.1_FG001 KN539950.1_FG002 KN540044.1_FG002 KN540090.1_FG006 KN540177.1_FG001 KN540345.1_FG010 KN540351.1_FG005 KN540448.1_FG003 KN540601.1_FG001 KN540738.1_FG002 KN540741.1_FG003 KN540751.1_FG003 KN540903.1_FG002 KN540992.1_FG003 KN541114.1_FG002 KN541170.1_FG001 KN541190.1_FG004 KN541337.1_FG002 KN541465.1_FG002
KN541483.1_FG002 KN541603.1_FG002 KN541617.1_FG001 KN541640.1_FG001 KN541660.1_FG001 KN541683.1_FG002 KN541731.1_FG004 KN542510.1_FG002 KN542585.1_FG001 KN542705.1_FG002 KN542705.1_FG003 KN542890.1_FG001

Targets with a motif in a conserved element (694):
KN538681.1_FG022, KN538681.1_FG166, KN538681.1_FG184, KN538681.1_FG229, KN538682.1_FG215, KN538684.1_FG063, KN538684.1_FG098, KN538685.1_FG048, KN538685.1_FG106, KN538686.1_FG096, KN538687.1_FG002, KN538687.1_FG007, KN538687.1_FG103, KN538687.1_FG104, KN538687.1_FG138, KN538688.1_FG061, KN538688.1_FG189, KN538689.1_FG004, KN538689.1_FG047, KN538689.1_FG078, KN538689.1_FG120, KN538690.1_FG046, KN538690.1_FG075, KN538691.1_FG095, KN538691.1_FG102,
KN538691.1_FG105, KN538691.1_FG109, KN538691.1_FG147, KN538692.1_FG015, KN538692.1_FG065, KN538692.1_FG075, KN538693.1_FG004, KN538693.1_FG098, KN538693.1_FG101, KN538693.1_FG143, KN538694.1_FG055, KN538696.1_FG041, KN538697.1_FG047, KN538697.1_FG073, KN538698.1_FG002, KN538699.1_FG016, KN538699.1_FG034, KN538699.1_FG044, KN538700.1_FG049, KN538701.1_FG004, KN538701.1_FG035, KN538701.1_FG089, KN538702.1_FG058, KN538702.1_FG059, KN538703.1_FG003,
KN538703.1_FG090, KN538705.1_FG011, KN538705.1_FG029, KN538706.1_FG019, KN538706.1_FG020, KN538707.1_FG053, KN538708.1_FG035, KN538708.1_FG057, KN538710.1_FG013, KN538710.1_FG045, KN538711.1_FG110, KN538713.1_FG001, KN538713.1_FG012, KN538713.1_FG013, KN538713.1_FG020, KN538713.1_FG079, KN538713.1_FG104, KN538714.1_FG040, KN538714.1_FG069, KN538714.1_FG072, KN538715.1_FG069, KN538715.1_FG124, KN538716.1_FG013, KN538716.1_FG031, KN538716.1_FG053,
KN538717.1_FG010, KN538718.1_FG109, KN538719.1_FG014, KN538719.1_FG042, KN538719.1_FG045, KN538720.1_FG054, KN538721.1_FG011, KN538722.1_FG002, KN538722.1_FG010, KN538722.1_FG032, KN538724.1_FG050, KN538724.1_FG108, KN538726.1_FG041, KN538726.1_FG089, KN538727.1_FG006, KN538727.1_FG033, KN538727.1_FG045, KN538727.1_FG046, KN538727.1_FG079, KN538728.1_FG001, KN538728.1_FG036, KN538728.1_FG037, KN538728.1_FG038, KN538728.1_FG063, KN538728.1_FG080,
KN538729.1_FG025, KN538731.1_FG033, KN538735.1_FG004, KN538735.1_FG021, KN538736.1_FG005, KN538736.1_FG015, KN538737.1_FG013, KN538738.1_FG030, KN538739.1_FG001, KN538739.1_FG007, KN538739.1_FG010, KN538739.1_FG016, KN538739.1_FG042, KN538740.1_FG011, KN538740.1_FG055, KN538741.1_FG002, KN538741.1_FG010, KN538741.1_FG015, KN538741.1_FG046, KN538742.1_FG014, KN538743.1_FG005, KN538743.1_FG046, KN538743.1_FG049, KN538743.1_FG052, KN538745.1_FG009,
KN538745.1_FG012, KN538747.1_FG011, KN538749.1_FG007, KN538750.1_FG002, KN538750.1_FG010, KN538750.1_FG046, KN538752.1_FG011, KN538753.1_FG001, KN538753.1_FG002, KN538755.1_FG005, KN538756.1_FG008, KN538761.1_FG002, KN538762.1_FG037, KN538764.1_FG042, KN538765.1_FG019, KN538766.1_FG046, KN538767.1_FG033, KN538767.1_FG036, KN538768.1_FG052, KN538770.1_FG032, KN538775.1_FG002, KN538775.1_FG004, KN538775.1_FG008, KN538775.1_FG029, KN538775.1_FG045,
KN538777.1_FG058, KN538777.1_FG061, KN538778.1_FG001, KN538778.1_FG037, KN538779.1_FG002, KN538780.1_FG022, KN538781.1_FG039, KN538781.1_FG051, KN538782.1_FG001, KN538782.1_FG005, KN538785.1_FG009, KN538785.1_FG045, KN538788.1_FG033, KN538790.1_FG046, KN538791.1_FG010, KN538792.1_FG025, KN538794.1_FG011, KN538797.1_FG040, KN538798.1_FG004, KN538800.1_FG002, KN538802.1_FG025, KN538802.1_FG028, KN538803.1_FG001, KN538803.1_FG030, KN538808.1_FG004,
KN538810.1_FG010, KN538810.1_FG025, KN538811.1_FG008, KN538812.1_FG001, KN538813.1_FG064, KN538814.1_FG001, KN538814.1_FG002, KN538815.1_FG005, KN538815.1_FG009, KN538815.1_FG049, KN538819.1_FG028, KN538822.1_FG009, KN538822.1_FG041, KN538823.1_FG001, KN538823.1_FG030, KN538824.1_FG014, KN538826.1_FG049, KN538828.1_FG043, KN538829.1_FG006, KN538831.1_FG024, KN538832.1_FG001, KN538832.1_FG029, KN538834.1_FG003, KN538834.1_FG010, KN538835.1_FG005,
KN538835.1_FG030, KN538836.1_FG002, KN538836.1_FG031, KN538837.1_FG041, KN538837.1_FG045, KN538838.1_FG053, KN538841.1_FG010, KN538841.1_FG011, KN538841.1_FG015, KN538841.1_FG057, KN538842.1_FG016, KN538847.1_FG039, KN538848.1_FG007, KN538848.1_FG016, KN538849.1_FG006, KN538849.1_FG036, KN538850.1_FG011, KN538852.1_FG010, KN538855.1_FG004, KN538857.1_FG006, KN538857.1_FG022, KN538859.1_FG005, KN538863.1_FG037, KN538865.1_FG006, KN538867.1_FG002,
KN538867.1_FG008, KN538867.1_FG021, KN538868.1_FG002, KN538868.1_FG017, KN538869.1_FG004, KN538869.1_FG027, KN538870.1_FG006, KN538870.1_FG008, KN538872.1_FG007, KN538872.1_FG011, KN538873.1_FG048, KN538873.1_FG053, KN538876.1_FG002, KN538876.1_FG009, KN538877.1_FG003, KN538879.1_FG002, KN538881.1_FG039, KN538883.1_FG024, KN538884.1_FG013, KN538885.1_FG008, KN538885.1_FG017, KN538885.1_FG052, KN538890.1_FG003, KN538891.1_FG002, KN538893.1_FG010,
KN538894.1_FG058, KN538895.1_FG019, KN538899.1_FG013, KN538900.1_FG009, KN538901.1_FG003, KN538902.1_FG023, KN538902.1_FG027, KN538903.1_FG001, KN538903.1_FG011, KN538908.1_FG008, KN538909.1_FG018, KN538909.1_FG021, KN538914.1_FG004, KN538914.1_FG005, KN538915.1_FG015, KN538915.1_FG016, KN538917.1_FG004, KN538918.1_FG008, KN538919.1_FG019, KN538921.1_FG008, KN538921.1_FG012, KN538924.1_FG017, KN538928.1_FG008, KN538928.1_FG015, KN538932.1_FG012,
KN538933.1_FG005, KN538935.1_FG001, KN538935.1_FG011, KN538938.1_FG008, KN538939.1_FG004, KN538939.1_FG016, KN538940.1_FG004, KN538942.1_FG013, KN538942.1_FG019, KN538943.1_FG006, KN538943.1_FG013, KN538946.1_FG003, KN538946.1_FG013, KN538953.1_FG014, KN538955.1_FG005, KN538958.1_FG001, KN538958.1_FG013, KN538959.1_FG010, KN538959.1_FG015, KN538969.1_FG012, KN538971.1_FG007, KN538973.1_FG004, KN538973.1_FG007, KN538973.1_FG010, KN538974.1_FG021,
KN538976.1_FG017, KN538977.1_FG003, KN538977.1_FG014, KN538978.1_FG012, KN538981.1_FG001, KN538981.1_FG004, KN538983.1_FG020, KN538984.1_FG009, KN538986.1_FG024, KN538988.1_FG001, KN538988.1_FG010, KN538991.1_FG004, KN538993.1_FG009, KN538995.1_FG014, KN538995.1_FG022, KN538997.1_FG008, KN539003.1_FG002, KN539005.1_FG001, KN539008.1_FG018, KN539009.1_FG010, KN539010.1_FG009, KN539011.1_FG002, KN539012.1_FG008, KN539020.1_FG007, KN539020.1_FG010,
KN539021.1_FG005, KN539021.1_FG015, KN539021.1_FG017, KN539023.1_FG006, KN539023.1_FG007, KN539030.1_FG012, KN539035.1_FG011, KN539039.1_FG004, KN539041.1_FG015, KN539043.1_FG006, KN539046.1_FG009, KN539046.1_FG017, KN539049.1_FG005, KN539051.1_FG009, KN539052.1_FG004, KN539052.1_FG006, KN539056.1_FG006, KN539056.1_FG008, KN539059.1_FG016, KN539061.1_FG014, KN539061.1_FG023, KN539064.1_FG006, KN539067.1_FG007, KN539070.1_FG006, KN539072.1_FG007,
KN539076.1_FG009, KN539079.1_FG001, KN539086.1_FG006, KN539087.1_FG006, KN539089.1_FG007, KN539090.1_FG008, KN539092.1_FG005, KN539093.1_FG008, KN539095.1_FG003, KN539095.1_FG006, KN539095.1_FG014, KN539095.1_FG016, KN539103.1_FG007, KN539104.1_FG016, KN539113.1_FG010, KN539119.1_FG012, KN539119.1_FG013, KN539121.1_FG002, KN539121.1_FG009, KN539123.1_FG005, KN539124.1_FG003, KN539125.1_FG017, KN539126.1_FG010, KN539129.1_FG005, KN539129.1_FG014,
KN539130.1_FG003, KN539135.1_FG005, KN539136.1_FG012, KN539143.1_FG012, KN539154.1_FG005, KN539157.1_FG001, KN539157.1_FG002, KN539157.1_FG012, KN539157.1_FG015, KN539160.1_FG007, KN539163.1_FG009, KN539167.1_FG009, KN539173.1_FG005, KN539174.1_FG005, KN539176.1_FG008, KN539179.1_FG012, KN539180.1_FG004, KN539185.1_FG008, KN539185.1_FG010, KN539195.1_FG003, KN539195.1_FG005, KN539195.1_FG011, KN539202.1_FG005, KN539205.1_FG008, KN539205.1_FG018,
KN539211.1_FG009, KN539211.1_FG011, KN539214.1_FG007, KN539216.1_FG006, KN539216.1_FG012, KN539217.1_FG012, KN539218.1_FG003, KN539219.1_FG009, KN539222.1_FG012, KN539230.1_FG007, KN539231.1_FG001, KN539239.1_FG008, KN539241.1_FG016, KN539249.1_FG007, KN539252.1_FG004, KN539252.1_FG007, KN539253.1_FG009, KN539257.1_FG001, KN539260.1_FG014, KN539261.1_FG008, KN539261.1_FG010, KN539266.1_FG007, KN539271.1_FG008, KN539278.1_FG012, KN539283.1_FG004,
KN539291.1_FG016, KN539295.1_FG010, KN539296.1_FG007, KN539301.1_FG001, KN539317.1_FG003, KN539318.1_FG011, KN539330.1_FG004, KN539330.1_FG006, KN539331.1_FG004, KN539331.1_FG009, KN539340.1_FG003, KN539340.1_FG006, KN539342.1_FG004, KN539349.1_FG011, KN539355.1_FG003, KN539363.1_FG003, KN539373.1_FG010, KN539374.1_FG011, KN539376.1_FG003, KN539377.1_FG004, KN539387.1_FG001, KN539387.1_FG014, KN539390.1_FG001, KN539392.1_FG011, KN539396.1_FG005,
KN539398.1_FG007, KN539403.1_FG013, KN539406.1_FG001, KN539406.1_FG005, KN539413.1_FG006, KN539415.1_FG008, KN539418.1_FG012, KN539420.1_FG003, KN539420.1_FG004, KN539428.1_FG003, KN539434.1_FG005, KN539436.1_FG010, KN539439.1_FG010, KN539445.1_FG004, KN539445.1_FG007, KN539449.1_FG001, KN539454.1_FG009, KN539458.1_FG011, KN539461.1_FG008, KN539464.1_FG004, KN539468.1_FG001, KN539478.1_FG004, KN539479.1_FG008, KN539480.1_FG001, KN539480.1_FG015,
KN539487.1_FG004, KN539491.1_FG011, KN539504.1_FG001, KN539506.1_FG005, KN539508.1_FG004, KN539510.1_FG001, KN539510.1_FG003, KN539510.1_FG008, KN539517.1_FG006, KN539522.1_FG010, KN539526.1_FG006, KN539543.1_FG001, KN539545.1_FG014, KN539548.1_FG010, KN539550.1_FG012, KN539550.1_FG013, KN539552.1_FG002, KN539567.1_FG001, KN539567.1_FG006, KN539583.1_FG008, KN539592.1_FG006, KN539595.1_FG003, KN539596.1_FG003, KN539600.1_FG001, KN539605.1_FG003,
KN539608.1_FG004, KN539611.1_FG001, KN539631.1_FG008, KN539639.1_FG002, KN539643.1_FG005, KN539648.1_FG001, KN539681.1_FG010, KN539682.1_FG001, KN539684.1_FG007, KN539684.1_FG010, KN539697.1_FG001, KN539701.1_FG003, KN539702.1_FG009, KN539704.1_FG012, KN539713.1_FG003, KN539713.1_FG010, KN539715.1_FG003, KN539728.1_FG004, KN539740.1_FG005, KN539746.1_FG010, KN539765.1_FG001, KN539784.1_FG006, KN539801.1_FG009, KN539802.1_FG002, KN539806.1_FG002,
KN539810.1_FG001, KN539815.1_FG001, KN539827.1_FG011, KN539828.1_FG002, KN539828.1_FG004, KN539829.1_FG016, KN539830.1_FG006, KN539832.1_FG006, KN539838.1_FG002, KN539841.1_FG003, KN539855.1_FG001, KN539876.1_FG007, KN539879.1_FG003, KN539884.1_FG005, KN539884.1_FG006, KN539890.1_FG005, KN539893.1_FG004, KN539894.1_FG002, KN539899.1_FG007, KN539901.1_FG011, KN539906.1_FG001, KN539916.1_FG002, KN539929.1_FG001, KN539936.1_FG005, KN539944.1_FG006,
KN539947.1_FG004, KN539956.1_FG004, KN539961.1_FG004, KN539963.1_FG008, KN539965.1_FG003, KN539988.1_FG004, KN539994.1_FG001, KN540012.1_FG001, KN540016.1_FG005, KN540017.1_FG002, KN540038.1_FG004, KN540039.1_FG003, KN540044.1_FG001, KN540070.1_FG001, KN540108.1_FG002, KN540114.1_FG004, KN540116.1_FG004, KN540116.1_FG005, KN540138.1_FG001, KN540151.1_FG001, KN540180.1_FG002, KN540181.1_FG006, KN540200.1_FG001, KN540200.1_FG002, KN540220.1_FG003,
KN540225.1_FG002, KN540228.1_FG005, KN540229.1_FG005, KN540235.1_FG005, KN540259.1_FG006, KN540277.1_FG001, KN540280.1_FG008, KN540282.1_FG001, KN540299.1_FG003, KN540316.1_FG003, KN540317.1_FG002, KN540328.1_FG002, KN540345.1_FG003, KN540349.1_FG003, KN540391.1_FG002, KN540404.1_FG002, KN540407.1_FG003, KN540410.1_FG005, KN540449.1_FG004, KN540465.1_FG003, KN540475.1_FG004, KN540486.1_FG003, KN540494.1_FG004, KN540496.1_FG005, KN540501.1_FG001,
KN540505.1_FG003, KN540507.1_FG003, KN540519.1_FG005, KN540527.1_FG003, KN540543.1_FG003, KN540584.1_FG002, KN540595.1_FG001, KN540599.1_FG002, KN540605.1_FG003, KN540618.1_FG002, KN540633.1_FG004, KN540649.1_FG002, KN540680.1_FG006, KN540693.1_FG001, KN540729.1_FG002, KN540735.1_FG002, KN540737.1_FG002, KN540775.1_FG003, KN540788.1_FG002, KN540791.1_FG001, KN540805.1_FG003, KN540810.1_FG001, KN540822.1_FG003, KN540828.1_FG001, KN540848.1_FG003,
KN540851.1_FG001, KN540858.1_FG004, KN540869.1_FG002, KN540897.1_FG002, KN540920.1_FG004, KN540923.1_FG006, KN540936.1_FG002, KN540965.1_FG001, KN541016.1_FG003, KN541023.1_FG001, KN541024.1_FG004, KN541029.1_FG003, KN541033.1_FG002, KN541078.1_FG001, KN541090.1_FG001, KN541105.1_FG005, KN541118.1_FG001, KN541149.1_FG004, KN541160.1_FG005, KN541185.1_FG002, KN541188.1_FG003, KN541188.1_FG004, KN541190.1_FG003, KN541231.1_FG003, KN541286.1_FG001,
KN541306.1_FG002, KN541333.1_FG001, KN541333.1_FG002, KN541348.1_FG002, KN541392.1_FG002, KN541399.1_FG003, KN541401.1_FG002, KN541436.1_FG001, KN541469.1_FG001, KN541475.1_FG002, KN541509.1_FG004, KN541552.1_FG004, KN541613.1_FG003, KN541659.1_FG002, KN541748.1_FG004, KN541787.1_FG002, KN541795.1_FG002, KN541839.1_FG002, KN541871.1_FG002, KN541903.1_FG003, KN541907.1_FG002, KN541915.1_FG002, KN541942.1_FG002, KN541979.1_FG001, KN541986.1_FG001,
KN541995.1_FG004, KN542029.1_FG001, KN542030.1_FG002, KN542155.1_FG002, KN542241.1_FG002, KN542248.1_FG001, KN542274.1_FG001, KN542276.1_FG001, KN542282.1_FG002, KN542467.1_FG002, KN542590.1_FG001, KN542691.1_FG001, KN542727.1_FG001, KN542780.1_FG002, KN542814.1_FG001, KN542819.1_FG001, KN542926.1_FG003, KN543010.1_FG001, KN543050.1_FG001
